Coenzyme A biosynthesis in Schleiferia thermophila

Class: Cofactor biosynthesis. Proteins placed by automatic annotation (unreviewed entries).

Sub-pathway: CoA from (R)-pantothenate
Step 1 of 5: pantothenate kinase (EC 2.7.1.33). Genes: coaX (DES35_1082, A0A368ZZ44)
  (R)-pantothenate + ATP = (R)-4'-phosphopantothenate + ADP + H(+) [RHEA:16373]
Step 3 of 5: phosphopantothenoylcysteine decarboxylase (EC 4.1.1.36); phosphopantothenate--cysteine ligase (CTP) (EC 6.3.2.5). Genes: coaBC (DES35_101327, A0A369A9G8)
  N-[(R)-4-phosphopantothenoyl]-L-cysteine + H(+) = (R)-4'-phosphopantetheine + CO2 [RHEA:16793]
  (R)-4'-phosphopantothenate + L-cysteine + CTP = N-[(R)-4-phosphopantothenoyl]-L-cysteine + CMP + diphosphate + H(+) [RHEA:19397]
Step 4 of 5: pantetheine-phosphate adenylyltransferase (EC 2.7.7.3). Genes: coaD (DES35_102137, A0A369A8C9)
  (R)-4'-phosphopantetheine + ATP + H(+) = 3'-dephospho-CoA + diphosphate [RHEA:19801]
Step 5 of 5: dephospho-CoA kinase (EC 2.7.1.24). Genes: coaE (DES35_102325, A0A369A3Q9)
  3'-dephospho-CoA + ATP = ADP + CoA + H(+) [RHEA:18245]
